5-phospho-alpha-D-ribose 1-diphosphate biosynthesis in Pseudomonas kielensis

Class: Metabolic intermediate biosynthesis. Proteins placed by automatic annotation (unreviewed entries).

Sub-pathway: 5-phospho-alpha-D-ribose 1-diphosphate from D-ribose 5-phosphate (route I)
Step 1 of 1: ribose-phosphate diphosphokinase (EC 2.7.6.1). Genes: prs (H7995_21635, A0A7X1KZA1)
  D-ribose 5-phosphate + ATP = 5-phospho-alpha-D-ribose 1-diphosphate + AMP + H(+) [RHEA:15609]

Sub-pathway: 5-phospho-alpha-D-ribose 1-diphosphate from D-ribose 5-phosphate (route II)
Step 3 of 3: ribose 1,5-bisphosphate phosphokinase (EC 2.7.4.23). Genes: phnN (H7995_27980, A0A7X1GJI9)
  alpha-D-ribose 1,5-bisphosphate + ATP = 5-phospho-alpha-D-ribose 1-diphosphate + ADP [RHEA:20109]
